A KEGG organism pathway
Organism: Salmo trutta (river trout) (Eukaryotes > Animals > Fishes > other Teleostei)
Projected from a reference pathway through KEGG orthologs, so not all of it need apply to this organism.

[Interactions and regulation (reference wiring, genes placed by orthology)]
* amfra/115167011 [AMFR]/115203315 [AMFR] activates the complex of rps27a group (rps27a, ubb, 115158095 [RP-L40e], 115169942 [RP-L40e], 115156752 [RP-L40e], 115151664 [RP-L40e], 115153309 [RP-S27Ae], 115203878 [UBB], 115154315 [UBB_C]) + mfn1a group (mfn1a, mfn2, rhot2, fkbp8, tomm70, 115157966 [MFN1], 115151529 [MFN1], 115171730 [RHOT1], 115178839 [RHOT1], 115208745 [RHOT1], 115206035 [RHOT1], 115200775 [RHOT2], 115158265 [FKBP8], 115152022 [FKBP8], 115196724 [FKBP8], 115158931 [TOM70]) by ubiquitination.
* 115183943 [SMURF] group (115183943 [SMURF], 115188858 [SMURF], 115188928 [SMURF], 115171382 [SMURF], 115178351 [SMURF], 115201867 [SMURF], 115208608 [SMURF]) activates the complex of rps27a group + mfn1a group by ubiquitination.
* traf2a group (traf2a, 115159584 [TRAF2], 115159699 [TRAF2], 115203961 [TRAF2], 115204052 [TRAF2]) activates the complex of rps27a group + mfn1a group by ubiquitination.
* marchf5 group (marchf5, marchf5l, 115193974 [MARCH5], 115159753 [MARCH5]) activates the complex of rps27a group + mfn1a group by ubiquitination.
* ambra1b group (ambra1b, 115152423 [AMBRA1], 115167530 [AMBRA1], 115202872 [AMBRA1]) activates pink1 and huwe1/115165470 [HUWE1].
* pink1 activates bcl2l1 group (bcl2l1, 115168617 [BCL2L1], 115150840 [BCL2L1], 115207590 [BCL2L1]) by phosphorylation.
* bcl2l1 group inhibits 115159376 [PGAM5] group (115159376 [PGAM5], 115164317 [PGAM5], 115148324 [PGAM5], 115200338 [PGAM5]).
* 115159376 [PGAM5] group inhibits fundc1 group (fundc1, 115179162 [FUNDC1], 115161310 [FUNDC1], 115196342 [FUNDC1]) by dephosphorylation.
* fundc1 group binds gabarapa group (gabarapa, gabarapl2, gabarapb, map1lc3cl, map1lc3a, map1lc3b, 115188365 [GABARAP], 115176534 [GABARAP], 115166707 [GABARAP], 115194182 [GABARAP], 115203592 [GABARAP], 115178512 [MAP1LC], 115151842 [MAP1LC], 115208534 [MAP1LC], 115204894 [MAP1LC]).
* huwe1/115165470 [HUWE1] activates the complex of rps27a group + mfn1a group by ubiquitination.
* The complex of pink1 + tomm40l group (tomm40l, 115183322 [TOM40], 115177326 [TOM40], si:dkey-71l1.1) + tomm70/115158931 [TOM70] + tomm20a group (tomm20a, 115177829 [TOM20], 115200906 [TOM20], 115200907 [TOM20], 115201774 [TOM20], 115208540 [TOM20]) + tomm7/115175364 [TOM7] activates siah1/115151925 [SIAH1], arih1/115203616 [ARIH1]/115166737 [ARIH1] and 115184010 [BECN] group (115184010 [BECN], 115160708 [BECN], 115160858 [BECN], 115160932 [BECN], 115160956 [BECN]).
* The complex of pink1 + tomm40l group + tomm70/115158931 [TOM70] + tomm20a group + tomm7/115175364 [TOM7] activates prkn by phosphorylation.
* arih1/115203616 [ARIH1]/115166737 [ARIH1] activates the complex of rps27a group + mfn1a group by ubiquitination.
* siah1/115151925 [SIAH1] activates the complex of rps27a group + mfn1a group by ubiquitination.
* prkn activates the complex of rps27a group + mfn1a group by ubiquitination.
* prkn inhibits mfn2.
* mfn2 binds 115157980 [OPA1]/115151541 [OPA1].
* mul3 group (mul3, mul2, mul1, 115167967 [MUL1], 115157452 [MUL1]) activates the complex of rps27a group + mfn1a group by ubiquitination.
* 115189789 [TBK1]/115189827 [TBK1] activates sqstm1/115171017 [SQSTM1], 115158672 [CALCOCO2] and 115180485 [OPTN]/115198834 [OPTN] by phosphorylation.
* 115158672 [CALCOCO2] binds gabarapa group.
* sqstm1/115171017 [SQSTM1] binds gabarapa group.
* 115180485 [OPTN]/115198834 [OPTN] binds gabarapa group.
* usp8/115167432 [USP8] activates prkn.
* 115180587 [USP15]/115198641 [USP15] inhibits mfn1a group.
* mfn1a group binds tax1bp1b/115173951 [TAX1BP1]/115175465 [TAX1BP1], sqstm1/115171017 [SQSTM1], 115158672 [CALCOCO2], 115180485 [OPTN]/115198834 [OPTN] and 115158311 [NBR1] group (115158311 [NBR1], 115171261 [NBR1], 115201067 [NBR1], 115199564 [NBR1]).
* tax1bp1b/115173951 [TAX1BP1]/115175465 [TAX1BP1] binds gabarapa group.
* 115158311 [NBR1] group binds gabarapa group.
* usp30 inhibits mfn1a group.
* 115185756 [CSNK2A] group (115185756 [CSNK2A], 115174049 [CSNK2A], zgc:86598, 115176623 [CSNK2A], 115166713 [CSNK2A], 115151855 [CSNK2A], 115150132 [CSNK2A], 115208343 [CSNK2A], 115196912 [CSNK2A], 115203596 [CSNK2A], 115185845 [CSNK2B], 115176017 [CSNK2B], 115176651 [CSNK2B], 115173331 [CSNK2B]) inhibits fundc1 group by phosphorylation.
* src group (src, 115165589 [SRC], 115150079 [SRC], 115208382 [SRC]) inhibits fundc1 group by phosphorylation.
* ulk1a/115159639 [ULK1]/115204015 [ULK1] activates fundc1 group, bnip3 group (bnip3, 115190205 [BNIP3], 115152711 [BNIP3], 115159201 [BNIP3], 115149351 [BNIP3]) and 115159484 [BNIP3L] group (115159484 [BNIP3L], 115164569 [BNIP3L], 115204154 [BNIP3L], 115200076 [BNIP3L]) by phosphorylation.
* 115159484 [BNIP3L] group binds gabarapa group.
* bnip3 group binds gabarapa group.
* eif2ak3 activates eif2s1a/115174610 [EIF2S1]/115172304 [EIF2S1] by phosphorylation.
* eif2s1a/115174610 [EIF2S1]/115172304 [EIF2S1] activates atf4a group (atf4a, 115170922 [ATF4], 115147454 [ATF4], 115196317 [ATF4]).
* atf4a group induces expression of prkn.
* rras group (rras, 115152114 [HRAS], 115197299 [HRAS], 115152163 [KRAS], 115171866 [KRAS], 115207704 [KRAS], 115197360 [KRAS], 115155553 [MRAS], 115160872 [MRAS], 115179161 [MRAS], 115196009 [MRAS], 115192116 [RRAS2], 115167085 [RRAS2], 115203241 [RRAS2]) indirectly activates hif1ab group (hif1ab, 115161803 [HIF1A], 115163185 [HIF1A], 115148499 [HIF1A], 115206129 [HIF1A]).
* hif1ab group induces expression of bnip3 group and 115159484 [BNIP3L] group.
* mapk10 group (mapk10, 115194041 [JNK], 115157756 [JNK], 115174527 [JNK], 115152965 [JNK], 115159070 [JNK], 115201108 [JNK], 115204538 [JNK]) activates june group (june, 115192441 [JUN], 115169534 [JUN], 115158459 [JUN], 115157247 [JUN], 115160168 [JUN]) by phosphorylation.
* e2f1/115165830 [transcription factor E2F1] induces expression of bnip3 group.
* rela/115194158 [RELA] represses expression of bnip3 group.
* bcl2l13/115152227 [BCL2L13] binds gabarapa group.
* fkbp8 group (fkbp8, 115158265 [FKBP8], 115152022 [FKBP8], 115196724 [FKBP8]) binds gabarapa group.
* mul3 group binds gabarapa group.
* samm50 group (samm50, 115180288 [SAM50], 115192835 [SAM50], 115198789 [SAM50]) binds gabarapa group.
* phb2a/115192180 [PHB2]/115158804 [PHB2] binds gabarapa group.
* nlrx1 binds gabarapa group.
* mtx3 group (mtx3, mtx2, 115180206 [MTX], 115175789 [MTX], 115176752 [MTX]) binds gabarapa group.
* foxo3b group (foxo3b, foxo3a, 115161985 [FOXO3], 115174430 [FOXO3]) activates cited2/115174794 [CITED2].
* cited2/115174794 [CITED2] represses expression of 115159484 [BNIP3L] group.
* sp1 induces expression of 115159484 [BNIP3L] group.
* tp53/115194175 [TP53]/115198177 [TP53] induces expression of 115159484 [BNIP3L] group.
* 115154263 [RABGEF1] group (115154263 [RABGEF1], 115163280 [RABGEF1], 115148794 [RABGEF1], 115206219 [RABGEF1], 115200153 [RABGEF1]) activates rab5aa group (rab5aa, rab5ab, rab5a, rab5c, 115175487 [RAB5A], 115155571 [RAB5B], 115160896 [RAB5B], 115150454 [RAB5B], 115171112 [RAB5C], 115200986 [RAB5C], 115197954 [RAB5C]).
* The complex of mon1a/115150930 [MON1]/115207493 [MON1] + ccz1 activates 115159759 [RAB7A] group (115159759 [RAB7A], 115150549 [RAB7A], 115150796 [RAB7A], 115207635 [RAB7A], 115207860 [RAB7A], 115203908 [RAB7A], 115200108 [RAB7A]).
* prkn indirectly activates 115168120 [MITF] group (115168120 [MITF], 115165791 [MITF], 115150869 [MITF], 115207557 [MITF]), tfeb/115188645 [TFEB] and 115168729 [TFE3] group (115168729 [TFE3], 115165274 [TFE3], 115150845 [TFE3], 115207578 [TFE3]).
* fis1/115154979 [FIS1]/115198291 [FIS1] activates 115152312 [TBC1D15] group (115152312 [TBC1D15], 115189702 [TBC1D15], 115189703 [TBC1D15], 115197530 [TBC1D15], 115171486 [TBC1D17], 115203072 [TBC1D17]).
* 115152312 [TBC1D15] group activates 115159759 [RAB7A] group.

[Genes]
* 115152423: activating molecule in BECN1-regulated autophagy protein 1-like isoform X1 [K17985]
* 115167530: activating molecule in BECN1-regulated autophagy protein 1-like isoform X1 [K17985]
* 115202872: activating molecule in BECN1-regulated autophagy protein 1-like isoform X1 [K17985]
* ambra1b (115197139): activating molecule in BECN1-regulated autophagy protein 1-like [K17985]
* pink1 (115165629): serine/threonine-protein kinase PINK1, mitochondrial-like [K05688; EC 2.7.11.1]
* tomm7 (115173894): mitochondrial import receptor subunit TOM7 homolog [K17771]
* 115175364: mitochondrial import receptor subunit TOM7 homolog [K17771]
* 115183322: mitochondrial import receptor subunit TOM40 homolog [K11518]
* 115177326: mitochondrial import receptor subunit TOM40 homolog [K11518]
* tomm40l (115173391): mitochondrial import receptor subunit TOM40 homolog [K11518]
* si:dkey-71l1.1 (115204706): mitochondrial import receptor subunit TOM40B-like [K11518]
* tomm20a (115155394): mitochondrial import receptor subunit TOM20 homolog [K17770]
* 115177829: mitochondrial import receptor subunit TOM20 homolog [K17770]
* 115200906: mitochondrial import receptor subunit TOM20 homolog B [K17770]
* 115200907: mitochondrial import receptor subunit TOM20 homolog B [K17770]
* 115201774: mitochondrial import receptor subunit TOM20 homolog B-like [K17770]
* 115208540: mitochondrial import receptor subunit TOM20 homolog [K17770]
* 115158931: mitochondrial import receptor subunit TOM70-like [K17768]
* tomm70 (115151409): mitochondrial import receptor subunit TOM70 [K17768]
* prkn (115193909): E3 ubiquitin-protein ligase parkin [K04556; EC 2.3.2.31]
* 115193974: E3 ubiquitin-protein ligase MARCH5-like [K10660; EC 2.3.2.27]
* marchf5 (115153040): E3 ubiquitin-protein ligase MARCH5 isoform X1 [K10660; EC 2.3.2.27]
* 115159753: E3 ubiquitin-protein ligase MARCH5 [K10660; EC 2.3.2.27]
* marchf5l (115203913): E3 ubiquitin-protein ligase MARCH5-like [K10660; EC 2.3.2.27]
* 115159584: TNF receptor-associated factor 2 [K03173; EC 2.3.2.27]
* 115159699: TNF receptor-associated factor 2 [K03173; EC 2.3.2.27]
* traf2a (115164249): TNF receptor-associated factor 2 [K03173; EC 2.3.2.27]
* 115203961: TNF receptor-associated factor 2 [K03173; EC 2.3.2.27]
* 115204052: TNF receptor-associated factor 2 [K03173; EC 2.3.2.27]
* 115183943: E3 ubiquitin-protein ligase SMURF1 isoform X1 [K04678; EC 2.3.2.26]
* 115188858: E3 ubiquitin-protein ligase SMURF1-like isoform X1 [K04678; EC 2.3.2.26]
* 115188928: E3 ubiquitin-protein ligase SMURF1-like isoform X1 [K04678; EC 2.3.2.26]
* 115171382: E3 ubiquitin-protein ligase SMURF2-like isoform X1 [K04678; EC 2.3.2.26]
* 115178351: E3 ubiquitin-protein ligase SMURF2 isoform X1 [K04678; EC 2.3.2.26]
* 115201867: E3 ubiquitin-protein ligase SMURF2 [K04678; EC 2.3.2.26]
* 115208608: E3 ubiquitin-protein ligase SMURF2 isoform X1 [K04678; EC 2.3.2.26]
* 115167011: E3 ubiquitin-protein ligase AMFR-like [K10636; EC 2.3.2.36]
* 115203315: E3 ubiquitin-protein ligase AMFR-like [K10636; EC 2.3.2.36]
* amfra (115197506): E3 ubiquitin-protein ligase AMFR-like isoform X1 [K10636; EC 2.3.2.36]
* mul3 (115157580): mitochondrial ubiquitin ligase activator of nfkb 1-A-like [K15688; EC 2.3.2.27]
* 115167967: mitochondrial ubiquitin ligase activator of NFKB 1-like [K15688; EC 2.3.2.27]
* mul2 (115169345): mitochondrial ubiquitin ligase activator of nfkb 1-A-like [K15688; EC 2.3.2.27]
* mul1 (115165623): mitochondrial ubiquitin ligase activator of NFKB 1-like [K15688; EC 2.3.2.27]
* 115157452: mitochondrial ubiquitin ligase activator of nfkb 1-A-like [K15688; EC 2.3.2.27]
* huwe1 (115167822): E3 ubiquitin-protein ligase HUWE1 [K10592; EC 2.3.2.26]
* 115165470: E3 ubiquitin-protein ligase HUWE1 [K10592; EC 2.3.2.26]
* 115151925: E3 ubiquitin-protein ligase SIAH1 [K04506; EC 2.3.2.27]
* siah1 (115196839): E3 ubiquitin-protein ligase SIAH1 isoform X1 [K04506; EC 2.3.2.27]
* arih1 (115192976): E3 ubiquitin-protein ligase arih1-like isoform X1 [K11968; EC 2.3.2.31]
* 115203616: E3 ubiquitin-protein ligase arih1 isoform X1 [K11968; EC 2.3.2.31]
* 115166737: E3 ubiquitin-protein ligase arih1-like isoform X1 [K11968; EC 2.3.2.31]
* 115157966: mitofusin-1-like isoform X1 [K21356; EC 3.6.5.-]
* mfn1a (115156562): mitofusin-1-like [K21356; EC 3.6.5.-]
* 115151529: mitofusin-1-like [K21356; EC 3.6.5.-]
* mfn2 (115166092): mitofusin-2 [K06030; EC 3.6.5.-]
* 115171730: mitochondrial Rho GTPase 1-A-like isoform X1 [K07870; EC 3.6.5.-]
* 115178839: mitochondrial Rho GTPase 1-A-like isoform X1 [K07870; EC 3.6.5.-]
* 115208745: mitochondrial Rho GTPase 1-A-like isoform X1 [K07870; EC 3.6.5.-]
* 115206035: mitochondrial Rho GTPase 1-A isoform X1 [K07870; EC 3.6.5.-]
* rhot2 (115159709): mitochondrial Rho GTPase 2 [K07871; EC 3.6.5.-]
* 115200775: mitochondrial Rho GTPase 2-like [K07871; EC 3.6.5.-]
* 115158095: ubiquitin-large subunit ribosomal protein L40e [K02927]
* 115169942: ubiquitin-large subunit ribosomal protein L40e [K02927]
* 115156752: ubiquitin-large subunit ribosomal protein L40e [K02927]
* 115151664: ubiquitin-large subunit ribosomal protein L40e [K02927]
* rps27a (115193648): ubiquitin-40S ribosomal protein S27a [K02977]
* 115153309: ubiquitin-small subunit ribosomal protein S27Ae [K02977]
* 115203878: ubiquitin B [K04551]
* 115154315: ubiquitin B/C [K08770]
* ubb (115148848): polyubiquitin-C isoform X1 [K08770]
* tax1bp1b (115187704): tax1-binding protein 1 [K21347]
* 115173951: tax1-binding protein 1 homolog A-like isoform X1 [K21347]
* 115175465: tax1-binding protein 1 homolog B-like [K21347]
* 115171017: sequestosome-1 [K14381]
* sqstm1 (115205128): sequestosome-1 [K14381]
* 115158672: calcium-binding and coiled-coil domain-containing protein 2-like [K21348]
* 115180485: optineurin-like isoform X1 [K19946]
* 115198834: optineurin-like isoform X1 [K19946]
* 115158311: next to BRCA1 gene 1 protein-like isoform X1 [K17987]
* 115171261: next to BRCA1 gene 1 protein-like isoform X1 [K17987]
* 115201067: next to BRCA1 gene 1 protein-like isoform X1 [K17987]
* 115199564: next to BRCA1 gene 1 protein-like isoform X1 [K17987]
* 115189789: serine/threonine-protein kinase TBK1-like [K05410; EC 2.7.11.10]
* 115189827: serine/threonine-protein kinase TBK1-like isoform X1 [K05410; EC 2.7.11.10]
* 115188365: gamma-aminobutyric acid receptor-associated protein-like 1 [K08341]
* 115176534: gamma-aminobutyric acid receptor-associated protein-like 1 [K08341]
* gabarapa (115154929): gamma-aminobutyric acid receptor-associated protein [K08341]
* 115166707: gamma-aminobutyric acid receptor-associated protein-like 2 [K08341]
* gabarapl2 (115151878): gamma-aminobutyric acid receptor-associated protein-like 2 [K08341]
* 115194182: gamma-aminobutyric acid receptor-associated protein-like [K08341]
* 115203592: gamma-aminobutyric acid receptor-associated protein-like 2 [K08341]
* gabarapb (115198183): gamma-aminobutyric acid receptor-associated protein-like [K08341]
* map1lc3cl (115168785): microtubule-associated proteins 1A/1B light chain 3C-like [K10435]
* 115178512: microtubule-associated proteins 1A/1B light chain 3C-like [K10435]
* map1lc3a (115151102): microtubule-associated proteins 1A/1B light chain 3A [K10435]
* 115151842: microtubule-associated proteins 1A/1B light chain 3B [K10435]
* 115208534: microtubule-associated proteins 1A/1B light chain 3C-like [K10435]
* map1lc3b (115196926): microtubule-associated proteins 1A/1B light chain 3B-like [K10435]
* 115204894: microtubule-associated proteins 1A/1B light chain 3C-like isoform X1 [K10435]
* 115184010: beclin-1-like [K08334]
* 115160708: beclin-1 isoform X1 [K08334]
* 115160858: beclin-1-like [K08334]
* 115160932: beclin-1 [K08334]
* 115160956: beclin-1-like isoform X1 [K08334]
* usp8 (115182362): ubiquitin carboxyl-terminal hydrolase 8-like isoform X1 [K11839; EC 3.4.19.12]
* 115167432: ubiquitin carboxyl-terminal hydrolase 8-like [K11839; EC 3.4.19.12]
* 115180587: ubiquitin carboxyl-terminal hydrolase 15-like isoform X1 [K21343; EC 3.4.19.12]
* 115198641: ubiquitin carboxyl-terminal hydrolase 15-like isoform X1 [K21343; EC 3.4.19.12]
* usp30 (115200219): ubiquitin carboxyl-terminal hydrolase 30 isoform X1 [K11851; EC 3.4.19.12]
* 115168617: bcl-2-like protein 1 [K04570]
* bcl2l1 (115165991): bcl-2-like protein 1 [K04570]
* 115150840: bcl-2-like protein 1 [K04570]
* 115207590: bcl-2-like protein 1 [K04570]
* 115159376: serine/threonine-protein phosphatase PGAM5, mitochondrial-like [K15637; EC 3.1.3.16]
* 115164317: serine/threonine-protein phosphatase PGAM5, mitochondrial-like isoform X1 [K15637; EC 3.1.3.16]
* 115148324: serine/threonine-protein phosphatase PGAM5, mitochondrial-like [K15637; EC 3.1.3.16]
* 115200338: serine/threonine-protein phosphatase PGAM5, mitochondrial-like [K15637; EC 3.1.3.16]
* 115185756: casein kinase II subunit alpha-like [K03097; EC 2.7.11.1]
* 115174049: casein kinase II subunit alpha-like isoform X1 [K03097; EC 2.7.11.1]
* zgc:86598 (115175558): casein kinase II subunit alpha [K03097; EC 2.7.11.1]
* 115176623: casein kinase II subunit alpha-like [K03097; EC 2.7.11.1]
* 115166713: casein kinase II subunit alpha'-like isoform X1 [K03097; EC 2.7.11.1]
* 115151855: casein kinase II subunit alpha' isoform X1 [K03097; EC 2.7.11.1]
* 115150132: casein kinase II subunit alpha-like [K03097; EC 2.7.11.1]
* 115208343: casein kinase II subunit alpha isoform X1 [K03097; EC 2.7.11.1]
* 115196912: casein kinase II subunit alpha'-like isoform X1 [K03097; EC 2.7.11.1]
* 115203596: casein kinase II subunit alpha'-like [K03097; EC 2.7.11.1]
* 115185845: casein kinase II subunit beta-like isoform X1 [K03115]
* 115176017: casein kinase II subunit beta [K03115]
* 115176651: casein kinase II subunit beta isoform X1 [K03115]
* 115173331: casein kinase II subunit beta isoform X1 [K03115]
* src (115167934): proto-oncogene tyrosine-protein kinase Src isoform X1 [K05704; EC 2.7.10.2]
* 115165589: proto-oncogene tyrosine-protein kinase Src-like isoform X1 [K05704; EC 2.7.10.2]
* 115150079: proto-oncogene tyrosine-protein kinase Src-like isoform X1 [K05704; EC 2.7.10.2]
* 115208382: proto-oncogene tyrosine-protein kinase Src-like isoform X1 [K05704; EC 2.7.10.2]
* 115159639: serine/threonine-protein kinase ULK1-like isoform X1 [K21357; EC 2.7.11.1]
* 115204015: serine/threonine-protein kinase ULK1-like isoform X1 [K21357; EC 2.7.11.1]
* ulk1a (115200038): serine/threonine-protein kinase ULK1-like isoform X1 [K21357; EC 2.7.11.1]
* fundc1 (115155922): FUN14 domain-containing protein 1 [K17986]
* 115179162: FUN14 domain-containing protein 1-like isoform X1 [K17986]
* 115161310: FUN14 domain-containing protein 1-like [K17986]
* 115196342: FUN14 domain-containing protein 1-like isoform X1 [K17986]
* 115190205: BCL2/adenovirus E1B 19 kDa protein-interacting protein 3-like isoform X1 [K15464]
* bnip3 (115193728): BCL2/adenovirus E1B 19 kDa protein-interacting protein 3 isoform X1 [K15464]
* 115152711: BCL2/adenovirus E1B 19 kDa protein-interacting protein 3-like isoform X1 [K15464]
* 115159201: BCL2/adenovirus E1B 19 kDa protein-interacting protein 3-like [K15464]
* 115149351: BCL2/adenovirus E1B 19 kDa protein-interacting protein 3-like [K15464]
* 115159484: BCL2/adenovirus E1B 19 kDa protein-interacting protein 3-like [K15465]
* 115164569: BCL2/adenovirus E1B 19 kDa protein-interacting protein 3-like [K15465]
* 115204154: BCL2/adenovirus E1B 19 kDa protein-interacting protein 3-like [K15465]
* 115200076: BCL2/adenovirus E1B 19 kDa protein-interacting protein 3-like [K15465]
* 115152227: bcl-2-like protein 13 isoform X1 [K15485]
* bcl2l13 (115197427): bcl-2-like protein 13 [K15485]
* fkbp8 (115192617): peptidyl-prolyl cis-trans isomerase FKBP8 isoform X1 [K09574; EC 5.2.1.8]
* 115158265: peptidyl-prolyl cis-trans isomerase FKBP8-like isoform X1 [K09574; EC 5.2.1.8]
* 115152022: peptidyl-prolyl cis-trans isomerase FKBP8-like isoform X1 [K09574; EC 5.2.1.8]
* 115196724: peptidyl-prolyl cis-trans isomerase FKBP8-like [K09574; EC 5.2.1.8]
* 115180288: sorting and assembly machinery component 50 homolog B-like [K07277]
* 115192835: sorting and assembly machinery component 50 homolog A isoform X1 [K07277]
* samm50 (115197092): sorting and assembly machinery component 50 homolog A-like [K07277]
* 115198789: sorting and assembly machinery component 50 homolog B isoform X1 [K07277]
* 115192180: prohibitin-2-like [K17081]
* 115158804: prohibitin-2-like [K17081]
* phb2a (115156564): prohibitin-2-like isoform X1 [K17081]
* nlrx1 (115205900): NLR family member X1 [K12653]
* 115180206: metaxin-1-like isoform X1 [K17776]
* 115175789: metaxin-1-like [K17776]
* 115176752: metaxin-1-like isoform X1 [K17776]
* mtx3 (115164391): metaxin-3 isoform X1 [K17776]
* mtx2 (115179865): metaxin-2 [K17776]
* eif2ak3 (115161813): eukaryotic translation initiation factor 2-alpha kinase 3 isoform X1 [K08860; EC 2.7.11.1]
* eif2s1a (115162042): translation initiation factor 2 subunit 1 [K03237]
* 115174610: translation initiation factor 2 subunit 1 [K03237]
* 115172304: translation initiation factor 2 subunit 1 [K03237]
* 115170922: cyclic AMP-dependent transcription factor ATF-4 [K04374]
* atf4a (115178533): cyclic AMP-dependent transcription factor ATF-4 [K04374]
* 115147454: cyclic AMP-dependent transcription factor ATF-4 [K04374]
* 115196317: cyclic AMP-dependent transcription factor ATF-4 [K04374]
* 115194041: mitogen-activated protein kinase 8-like isoform X1 [K04440; EC 2.7.11.24]
* 115157756: mitogen-activated protein kinase 8 isoform X1 [K04440; EC 2.7.11.24]
* 115174527: mitogen-activated protein kinase 9-like isoform X1 [K04440; EC 2.7.11.24]
* 115152965: mitogen-activated protein kinase 8-like isoform X1 [K04440; EC 2.7.11.24]
* 115159070: mitogen-activated protein kinase 10-like isoform X1 [K04440; EC 2.7.11.24]
* mapk10 (115149487): mitogen-activated protein kinase 10 isoform X1 [K04440; EC 2.7.11.24]
* 115201108: mitogen-activated protein kinase 8-like isoform X1 [K04440; EC 2.7.11.24]
* 115204538: mitogen-activated protein kinase 9-like [K04440; EC 2.7.11.24]
* 115192441: transcription factor AP-1 [K04448]
* 115169534: transcription factor AP-1 [K04448]
* 115158459: transcription factor AP-1 [K04448]
* 115157247: transcription factor AP-1 [K04448]
* june (115149542): transcription factor AP-1 [K04448]
* 115160168: transcription factor AP-1 [K04448]
* 115194158: transcription factor p65 [K04735]
* rela (115198165): transcription factor p65 [K04735]
* 115152114: GTPase HRas [K02833]
* 115197299: GTPase HRas [K02833]
* 115152163: GTPase KRas [K07827]
* 115171866: GTPase KRas [K07827]
* 115207704: GTPase KRas [K07827]
* 115197360: GTPase KRas [K07827]
* 115155553: Ras-related protein M-Ras [K07831]
* 115160872: Ras-related protein M-Ras [K07831]
* 115179161: Ras-related protein M-Ras [K07831]
* 115196009: Ras-related protein M-Ras [K07831]
* 115192116: Ras-related protein R-Ras2 [K07830]
* rras (115170759): ras-related protein R-Ras [K07830]
* 115167085: Ras-related protein R-Ras2 [K07830]
* 115203241: Ras-related protein R-Ras2 [K07830]
* e2f1 (115168160): transcription factor E2F1 [K17454]
* 115165830: transcription factor E2F1 [K17454]
* 115161803: hypoxia-inducible factor 1-alpha-like [K08268]
* 115163185: hypoxia-inducible factor 1-alpha-like isoform X1 [K08268]
* hif1ab (115172523): hypoxia-inducible factor 1-alpha [K08268]
* 115148499: endothelial PAS domain-containing protein 1-like [K08268]
* 115206129: hypoxia-inducible factor 1-alpha-like isoform X1 [K08268]
* sp1 (115207322): transcription factor Sp1 isoform X1 [K04684]
* tp53 (115154926): cellular tumor antigen p53 [K04451]
* 115194175: cellular tumor antigen p53 [K04451]
* 115198177: cellular tumor antigen p53 isoform X1 [K04451]
* 115161985: forkhead box protein O3 [K09408]
* 115174430: forkhead box protein O3 [K09408]
* foxo3b (115176439): forkhead box protein O3 [K09408]
* foxo3a (115172236): forkhead box protein O3 [K09408]
* cited2 (115192723): cbp/p300-interacting transactivator 2 [K21361]
* 115174794: cbp/p300-interacting transactivator 2-like [K21361]
* 115168120: microphthalmia-associated transcription factor-like isoform X1 [K09455]
* 115165791: microphthalmia-associated transcription factor-like isoform X1 [K09455]
* 115150869: microphthalmia-associated transcription factor-like isoform X1 [K09455]
* 115207557: microphthalmia-associated transcription factor-like isoform X1 [K09455]
* tfeb (115184956): transcription factor EB-like [K15590]
* 115188645: transcription factor EB-like isoform X1 [K15590]
* 115168729: transcription factor E3-like isoform X1 [K09105]
* 115165274: transcription factor E3-like [K09105]
* 115150845: transcription factor E3-like isoform X1 [K09105]
* 115207578: transcription factor E3-like isoform X1 [K09105]
* 115154263: rab5 GDP/GTP exchange factor-like isoform X1 [K20131]
* 115163280: rab5 GDP/GTP exchange factor-like [K20131]
* 115148794: rab5 GDP/GTP exchange factor-like isoform X1 [K20131]
* 115206219: rab5 GDP/GTP exchange factor-like [K20131]
* 115200153: rab5 GDP/GTP exchange factor-like isoform X1 [K20131]
* rab5aa (115173975): ras-related protein Rab-5A [K07887]
* 115175487: ras-related protein Rab-5A-like [K07887]
* rab5ab (115176952): ras-related protein Rab-5A [K07887]
* rab5a (115178119): ras-related protein Rab-5A [K07887]
* 115155571: ras-related protein Rab-5B-like [K07888]
* 115160896: ras-related protein Rab-5B-like [K07888]
* 115150454: ras-related protein Rab-5B-like [K07888]
* 115171112: ras-related protein Rab-5C-like [K07889]
* rab5c (115161258): ras-related protein Rab-5C [K07889]
* 115200986: ras-related protein Rab-5C-like [K07889]
* 115197954: ras-related protein Rab-5C-like [K07889]
* 115150930: vacuolar fusion protein MON1 homolog B-like isoform X1 [K20195]
* 115207493: vacuolar fusion protein MON1 homolog B-like [K20195]
* mon1a (115207571): vacuolar fusion protein MON1 homolog A [K20195]
* ccz1 (115201384): vacuolar fusion protein CCZ1 homolog [K27045]
* 115159759: ras-related protein rab7-like [K07897; EC 3.6.5.2]
* 115150549: ras-related protein rab7-like [K07897; EC 3.6.5.2]
* 115150796: ras-related protein rab7-like isoform X1 [K07897; EC 3.6.5.2]
* 115207635: ras-related protein rab7 [K07897; EC 3.6.5.2]
* 115207860: ras-related protein rab7-like [K07897; EC 3.6.5.2]
* 115203908: ras-related protein Rab-7a-like [K07897; EC 3.6.5.2]
* 115200108: ras-related protein Rab-7a-like [K07897; EC 3.6.5.2]
* 115152312: TBC1 domain family member 15-like [K20168]
* 115189702: TBC1 domain family member 15-like [K20168]
* 115189703: TBC1 domain family member 15-like [K20168]
* 115197530: TBC1 domain family member 15-like [K20168]
* 115171486: TBC1 domain family member 17-like [K19945]
* 115203072: TBC1 domain family member 17-like [K19945]
* 115154979: mitochondrial fission 1 protein-like [K17969]
* fis1 (115194288): mitochondrial fission 1 protein-like [K17969]
* 115198291: mitochondrial fission 1 protein-like [K17969]
* 115169589: autophagy-related protein 9A-like [K17907]
* 115179113: autophagy-related protein 9A-like [K17907]
* 115157188: autophagy-related protein 9A-like [K17907]
* 115196136: autophagy-related protein 9A-like [K17907]
* 115157980: dynamin-like 120 kDa protein, mitochondrial isoform X1 [K17079; EC 3.6.5.5]
* 115151541: dynamin-like 120 kDa protein, mitochondrial isoform X1 [K17079; EC 3.6.5.5]
* 115159870: transitional endoplasmic reticulum ATPase-like [K13525]
* zgc:136908 (115177879): transitional endoplasmic reticulum ATPase-like isoform X1 [K13525]
* 115164401: transitional endoplasmic reticulum ATPase-like [K13525]
* 115203811: transitional endoplasmic reticulum ATPase-like [K13525]
* 115200242: transitional endoplasmic reticulum ATPase [K13525]

[Compounds on the reference map, across all species]
GDP; GTP

This pathway is Mitophagy - animal - Salmo trutta (river trout).
KEGG pathway stru04137
Class: Cellular Processes > Transport and catabolism

Mitochondria act as the energy powerhouse of the cell, and are essential for eukaryotic cells to grow and function normally. However, deleterious byproducts of oxidative phosphorylation process called reactive oxidative species (ROS) lead to mitochondrial dysfunction. If the damage is too excessive to be repaired, such mitochondria are selectively recognized and targeted for degradation by a specific mode of autophagy, termed mitophagy. The loss of the mitochondrial membrane potential can induce mitophagy, involving the kinase PINK1 and the E3 ligase Parkin. PINK1 serves as the sensor for the mitochondrial depolarization and recruits Parkin, followed by ubiquitin-dependent recruitment of mitophagy receptors. There are also several PINK1/Parkin-independent mitophagy pathways, in which a group of LIR-containing receptors are required in response to different stimuli. Mitophagy contributes to the maintenance of a healthy mitochondrial network and the prevention of programmed cell death.

[Related pathways]
* Autophagy - animal; Apoptosis
